Organism: Zea mays Tzi8
Source: MaizeGDB_E2P2_Tzi8 E2P2 pathway table (computationally predicted pathway/genome database)

Steps:
1. urate + dioxygen + H2O => (S)-5-hydroxyisourate + hydrogen peroxide (EC 1.7.3.3)
   enzyme: factor independent urate hydroxylase, encoded by Zm00042ab151420
2. (S)-5-hydroxyisourate + H2O => (S)-2-oxo-4-hydroxy-4-carboxy-5-ureidoimidazoline + H+ (EC 3.5.2.17)
   enzyme: hydroxyisourate hydrolase, encoded by Zm00042ab410180
3. H+ + (S)-2-oxo-4-hydroxy-4-carboxy-5-ureidoimidazoline => (S)-(+)-allantoin + CO2 (EC 4.1.1.97)
   enzyme: 2-oxo-4-hydroxy-4-carboxy-5-ureidoimidazoline decarboxylase, encoded by Zm00042ab410180

Genes (2): Zm00042ab151420, Zm00042ab410180

The pathway described above is: urate conversion to allantoin I

Identifier: PWY-5691
Pathway class: Urate Degradation
Linked pathways: (S)-(+)-allantoin -> Allantoin Degradation
Evidence in the reference record: computational, experimental
References: PMID 1998721

Summary (from the reference record of this pathway):
The purine degradation pathway plays an important role in nitrogen metabolism in most organisms. The final product of de novo purine biosynthesis, IMP, is degraded through sequential enzymatic steps into urate, which contains a high level of nitrogen [PMID 11891236] (see purine nucleotides degradation I (plants)). In most organisms, including some bacteria, plants, and certain animals, urate is metabolized via a common pathway, producing the stereospecific form (S)-(+)-allantoin as the final product [PMID 16317038]. Some organisms that are not able to degrade urate include humans, apes, birds and reptiles [PMID 16462750]. It has previously been thought that allantoin is formed from urate in a single step, catalyzed by sepiapterin reductase. However, it is now established that the process involves three different enzymes [PMID 16462750]. In the first step of the pathway factor-independent urate hydroxylase catalyzes the conversion of urate to 5-hydroxyisourate. 5-hydroxyisourate is relatively unstable, and indeed decomposes in vitro to yield allantoin. However, this spontaneous reaction is unlikely to be physiologically relevant, because spontaneous decomposition yields racemic allantoin, while organisms contain mostly the (S)-(+)-allantoin enantiomer. An enzyme that catalyzes the hydrolysis of the N1-C6 bond of 5-hydroxyisourate, forming 2-oxo-4-hydroxy-4-carboxy-5-ureidoimidazoline, has been discovered and isolated from Glycine max [PMID 10567345]. An enzyme that catalyzes the decarboxylation of 2-oxo-4-hydroxy-4-carboxy-5-ureidoimidazoline to (S)-(+)-allantoin was first discovered in mouse [PMID 16462750] and later purified from Arabidopsis thaliana col[PMID 20167108, 20511299] and Bacillus subtilis [PMID 17567580]. This pathway is part of various metaboilc processes, including both degradative pathways, such as the degradation of purines to glyoxylate and urea or ammonia, and biosynthetic pathways, such as the plant biosynthesis of ureides, which is part of the mechanism used by tropical legumes to trasport the nitrogen fixed by their bacterial symbionts in the root nodules to the rest of the plant (see ureide biosynthesis).
